Organism: Solanum tuberosum
Source: MapMan bin assignment (Mercator4 v7, UniTato)

*(CA1PP) (1):
Soltu.DM.06G029950

2 (1):
Soltu.DM.03G025000

Phosphatase *(CbbYb) (1):
Soltu.DM.11G003630

MapMan bin: Photosynthesis > calvin cycle > ribulose-1,5-bisphosphat carboxylase/oxygenase (RuBisCo) activity > RuBisCo regulation > RuBisCo inhibitor dephosphorylation
Identifier: 1.2.1.3.5
Parent bin: Photosynthesis > calvin cycle > ribulose-1,5-bisphosphat carboxylase/oxygenase (RuBisCo) activity > RuBisCo regulation
Child terms with annotated genes: Photosynthesis > calvin cycle > ribulose-1,5-bisphosphat carboxylase/oxygenase (RuBisCo) activity > RuBisCo regulation > RuBisCo inhibitor dephosphorylation > carboxy-D-arabinitol-1-phosphatase *(CA1PP) (1); 1 > 2 > 1 > 3 > 5 > 2 (1); Photosynthesis > calvin cycle > ribulose-1,5-bisphosphat carboxylase/oxygenase (RuBisCo) activity > RuBisCo regulation > RuBisCo inhibitor dephosphorylation > xylulose-1,5-bisphosphate phosphatase *(CbbYb) (1)
